Path2Models BMID000000141104: Fatty acid elongation
Organism: Sorghum bicolor
29 reactions and 36 genes.
The model assigns no subsystems; reactions are grouped by the KEGG pathway of their KEGG reaction, so a group may be only a fragment of its pathway. Arrows are two-way because the pipeline did not curate directions.

1. hexadecanoyl-CoA:NADP+ trans-2-oxidoreductase, EC 1.3.1.38, 1.3.1.8
   H(+) + (E)-hexadec-2-enoyl-CoA + NADPH <=> NADP(+) + palmitoyl-CoA  (intracellular)
   Genes: SORBI_07g006220 or SORBI_02g042770 or SORBI_03g039670 or SORBI_06g001260 or SORBI_09g004830 or SORBI_10g004260

2. trans-Tetradec-2-enoyl-CoA reductase, EC 1.3.1.38, 1.3.1.8
   H(+) + NADPH + trans-tetradec-2-enoyl-CoA <=> myristoyl-CoA(4-) + NADP(+)  (intracellular)
   Genes: SORBI_07g006220 or SORBI_02g042770 or SORBI_03g039670 or SORBI_06g001260 or SORBI_09g004830 or SORBI_10g004260

3. trans-Dodec-2-enoyl-CoA reductase, EC 1.3.1.38, 1.3.1.8
   H(+) + NADPH + trans-dodec-2-enoyl-CoA(4-) <=> lauroyl-CoA(4-) + NADP(+)  (intracellular)
   Genes: SORBI_07g006220 or SORBI_02g042770 or SORBI_03g039670 or SORBI_06g001260 or SORBI_09g004830 or SORBI_10g004260

4. Lauroyl-CoA:acetyl-CoA C-acyltransferase, EC 2.3.1.155, 2.3.1.16, 2.3.1.9
   CoA + 3-oxotetradecanoyl-CoA <=> acetyl-CoA(4-) + lauroyl-CoA(4-)  (intracellular)
   Genes: SORBI_01g020150

5. butanoyl-CoA:acetyl-CoA C-butanoyltransferase, EC 2.3.1.155, 2.3.1.16, 2.3.1.9
   CoA + 3-oxohexanoyl-CoA <=> acetyl-CoA(4-) + butanoyl-CoA  (intracellular)
   Genes: SORBI_01g020150

6. Hexanoyl-CoA:acetyl-CoA C-acyltransferase, EC 2.3.1.155, 2.3.1.16, 2.3.1.9
   CoA + 3-oxooctanoyl-CoA <=> acetyl-CoA(4-) + hexanoyl-CoA  (intracellular)
   Genes: SORBI_01g020150

7. Octanoyl-CoA:acetyl-CoA C-acyltransferase, EC 2.3.1.155, 2.3.1.16, 2.3.1.9
   CoA + 3-oxodecanoyl-CoA <=> acetyl-CoA(4-) + octanoyl-CoA(4-)  (intracellular)
   Genes: SORBI_01g020150

8. Decanoyl-CoA:acetyl-CoA C-acyltransferase, EC 2.3.1.155, 2.3.1.16, 2.3.1.9
   CoA + 3-oxolauroyl-CoA <=> acetyl-CoA(4-) + decanoyl-CoA  (intracellular)
   Genes: SORBI_01g020150

9. myristoyl-CoA:acetylCoA C-myristoyltransferase, EC 2.3.1.155, 2.3.1.16, 2.3.1.9
   CoA + 3-oxopalmitoyl-CoA(4-) <=> acetyl-CoA(4-) + myristoyl-CoA(4-)  (intracellular)
   Genes: SORBI_01g020150

10. trans-Dec-2-enoyl-CoA reductase, EC 1.3.1.38, 1.3.1.8
   H(+) + trans-dec-2-enoyl-CoA + NADPH <=> decanoyl-CoA + NADP(+)  (intracellular)
   Genes: SORBI_07g006220 or SORBI_02g042770 or SORBI_03g039670 or SORBI_06g001260 or SORBI_09g004830 or SORBI_10g004260

11. trans-Oct-2-enoyl-CoA reductase, EC 1.3.1.38, 1.3.1.8
   H(+) + NADPH + trans-oct-2-enoyl-CoA <=> octanoyl-CoA(4-) + NADP(+)  (intracellular)
   Genes: SORBI_07g006220 or SORBI_02g042770 or SORBI_03g039670 or SORBI_06g001260 or SORBI_09g004830 or SORBI_10g004260

12. trans-Hex-2-enoyl-CoA reductase, EC 1.3.1.38, 1.3.1.8
   H(+) + NADPH + trans-hex-2-enoyl-CoA <=> NADP(+) + hexanoyl-CoA  (intracellular)
   Genes: SORBI_07g006220 or SORBI_02g042770 or SORBI_03g039670 or SORBI_06g001260 or SORBI_09g004830 or SORBI_10g004260

13. (3R)-3-Hydroxyacyl-CoA:NADP+ oxidoreductase, EC 1.1.1.330, 1.1.1.36
   H(+) + NADPH + 3-oxo-fatty acyl-CoA <=> NADP(+) + (R)-3-hydroxyacyl-CoA  (intracellular)
   Genes: SORBI_04g025020

14. acyl-CoA:NADP+ 2-oxidoreductase, EC 1.3.1.37, 1.3.1.38, 1.3.1.8, 1.3.1.93
   H(+) + trans-2,3-didehydroacyl-CoA + NADPH <=> acyl-CoA + NADP(+)  (intracellular)
   Genes: SORBI_03g006070 or SORBI_07g006220

15. acyl-CoA:malonyl-CoA C-acyltransferase (decarboxylating), EC 2.3.1.199
   CoA + CO(2) + 3-oxo-fatty acyl-CoA <=> malonyl-CoA(5-) + acyl-CoA  (intracellular)
   Genes: SORBI_01g021910 or SORBI_01g025820 or SORBI_01g041190 or SORBI_01g042600 or SORBI_01g045150 or SORBI_01g046290 or SORBI_04g007190 or SORBI_05g025040 or SORBI_09g028860 or SORBI_09g029260 or SORBI_10g009410 or SORBI_10g009460 or SORBI_10g009462 or SORBI_10g023290

16. Palmitoyl-CoA hydrolase, EC 3.1.2.2, 3.1.2.22
   H2O + palmitoyl-CoA <=> H(+) + palmitate + CoA  (intracellular)
   Genes: SORBI_01g028940 or SORBI_01g050600 or SORBI_03g029880 or SORBI_05g002770 or SORBI_05g004500 or SORBI_05g021840 or SORBI_06g031250 or SORBI_08g001010 or SORBI_10g003970

17. (3S)-3-Hydroxyacyl-CoA hydro-lyase, EC 4.2.1.134, 4.2.1.17, 4.2.1.74
   H2O + trans-2,3-didehydroacyl-CoA <=> (S)-3-hydroxyacyl-CoA  (intracellular)
   Genes: SORBI_03g006040 or SORBI_09g022630

18. (S)-hydroxyhexanoyl-CoA:NAD+ oxidoreductase, EC 1.1.1.211, 1.1.1.35
   H(+) + NADH(2-) + 3-oxohexanoyl-CoA <=> (S)-3-hydroxyhexanoyl-CoA + NAD(+)  (intracellular)
   Genes: SORBI_04g010370 or SORBI_09g017970

19. (S)-Hydroxyhexanoyl-CoA hydro-lyase, EC 4.2.1.-, 4.2.1.17, 4.2.1.74
   H2O + trans-hex-2-enoyl-CoA <=> (S)-3-hydroxyhexanoyl-CoA  (intracellular)
   Genes: SORBI_04g010370 or SORBI_09g017970

20. (S)-hydroxyoctanoyl-CoA:NAD+ oxidoreductase, EC 1.1.1.211, 1.1.1.35
   H(+) + NADH(2-) + 3-oxooctanoyl-CoA <=> (S)-3-hydroxyoctanoyl-CoA + NAD(+)  (intracellular)
   Genes: SORBI_04g010370 or SORBI_09g017970

21. (S)-Hydroxyoctanoyl-CoA hydro-lyase, EC 4.2.1.17, 4.2.1.74
   H2O + trans-oct-2-enoyl-CoA <=> (S)-3-hydroxyoctanoyl-CoA  (intracellular)
   Genes: SORBI_04g010370 or SORBI_09g017970

22. (S)-hydroxydecanoyl-CoA:NAD+ oxidoreductase, EC 1.1.1.211, 1.1.1.35
   H(+) + NADH(2-) + 3-oxodecanoyl-CoA <=> (S)-3-hydroxydecanoyl-CoA + NAD(+)  (intracellular)
   Genes: SORBI_04g010370 or SORBI_09g017970

23. (S)-Hydroxydecanoyl-CoA hydro-lyase, EC 4.2.1.17, 4.2.1.74
   H2O + trans-dec-2-enoyl-CoA <=> (S)-3-hydroxydecanoyl-CoA  (intracellular)
   Genes: SORBI_04g010370 or SORBI_09g017970

24. (S)-3-hydroxydodecanoyl-CoA:NAD+ oxidoreductase, EC 1.1.1.211, 1.1.1.35
   H(+) + NADH(2-) + 3-oxolauroyl-CoA <=> (S)-3-hydroxylauroyl-CoA + NAD(+)  (intracellular)
   Genes: SORBI_04g010370 or SORBI_09g017970

25. (S)-3-Hydroxydodecanoyl-CoA hydro-lyase, EC 4.2.1.17, 4.2.1.74
   H2O + trans-dodec-2-enoyl-CoA(4-) <=> (S)-3-hydroxylauroyl-CoA  (intracellular)
   Genes: SORBI_04g010370 or SORBI_09g017970

26. (S)-3-Hydroxytetradecanoyl-CoA:NAD+ oxidoreductase, EC 1.1.1.211, 1.1.1.35
   H(+) + NADH(2-) + 3-oxotetradecanoyl-CoA <=> (S)-3-hydroxytetradecanoyl-CoA + NAD(+)  (intracellular)
   Genes: SORBI_04g010370 or SORBI_09g017970

27. (S)-3-Hydroxytetradecanoyl-CoA hydro-lyase, EC 4.2.1.17, 4.2.1.74
   H2O + trans-tetradec-2-enoyl-CoA <=> (S)-3-hydroxytetradecanoyl-CoA  (intracellular)
   Genes: SORBI_04g010370 or SORBI_09g017970

28. (S)-3-Hydroxyhexadecanoyl-CoA:NAD+ oxidoreductase, EC 1.1.1.211, 1.1.1.35
   H(+) + NADH(2-) + 3-oxopalmitoyl-CoA(4-) <=> NAD(+) + (S)-3-hydroxypalmitoyl-CoA  (intracellular)
   Genes: SORBI_04g010370 or SORBI_09g017970

29. (S)-3-Hydroxyhexadecanoyl-CoA hydro-lyase, EC 4.2.1.17, 4.2.1.74
   H2O + (E)-hexadec-2-enoyl-CoA <=> (S)-3-hydroxypalmitoyl-CoA  (intracellular)
   Genes: SORBI_04g010370 or SORBI_09g017970